Organism: Oryza sativa aus subgroup

Inferred computationally, by protein orthology, from the curated rice pathway; names of forms and residue numbers follow that pathway's proteins.

Steps in order:

Step 1: acetolactate synthase
2 PYR -> 2-acetolactate + CO2
Location: cytosol
Enzyme or catalyst: acetolactate synthase, acetolactate synthase activity (EC 2.2.1.6)
Where:
  PYR = pyruvate
  2-acetolactate = (2S)-2-hydroxy-2-methyl-3-oxobutanoic acid
  acetolactate synthase = any of Homologues of Indole-3-pyruvic acid decarboxylase (LOC_OS07G49250.1), Os01t0634900-00, Homologues of tartronate-semialdehyde synthase
  Homologues of Indole-3-pyruvic acid decarboxylase (LOC_OS07G49250.1) = any of Os07t0693100-01, Os01t0160100-01
  Homologues of tartronate-semialdehyde synthase = any of Os07t0693100-01, Os01t0160100-01
Leads to: step 2

Step 2: ketol-acid reductoisomerase
2-acetolactate + NADPH + H+ -> 2,3-dihydroxy-isovalerate + NADP+
Location: cytosol
Enzyme or catalyst: Homologues of ketol-acid reductoisomerase (LOC_OS05G49800.1), ketol-acid reductoisomerase activity (EC 1.1.1.86)
Where:
  2,3-dihydroxy-isovalerate = (R)-2,3-dihydroxy-3-methylbutanoic acid
  Homologues of ketol-acid reductoisomerase (LOC_OS05G49800.1) = any of Os01t0652600-01, Os05t0573700-01
Leads to: step 3

Step 3: dihydroxy-acid dehydratase
2,3-dihydroxy-isovalerate -> H2O + KIV
Location: cytosol
Enzyme or catalyst: Os08t0559600-02, dihydroxy-acid dehydratase activity (EC 4.2.1.9)
Where:
  KIV = 3-methyl-2-oxobutanoate

Participating genes (6): Os01t0160100-01, Os01t0634900-00, Os01t0652600-01, Os05t0573700-01, Os07t0693100-01, Os08t0559600-02

Name of the pathway: Valine biosynthesis
Plant Reactome R-OKA-1119600; GO: L-valine biosynthetic process (GO:0009099)

Parent pathway: Amino acid biosynthesis